Organism: Galdieria sulphuraria
Source: MapMan bin assignment (Mercator4 X4, Ensembl Plants 39)

Cuticular lipid formation (3):
Gasu_16090, Gasu_17700, Gasu_26460

MapMan bin: Cell wall > cutin and suberin
Identifier: 21.9
Parent bin: Cell wall
Child terms with annotated genes: Cell wall > cutin and suberin > cuticular lipid formation (3)
